Organism: Brassica oleracea
Source: PlantRegMap

Genes with the motif in their promoter (532):
LOC106304345, LOC106302270, LOC106292357, LOC106308397, LOC106334410, LOC106332413, LOC106326183, LOC106307399, TRNAY-GUA, LOC106316340, LOC106336085, LOC106343200, LOC106311997, LOC106317564, LOC106309196, LOC106310531, LOC106305379, LOC106327758, LOC106314049, LOC106342591, LOC106332898, LOC106329125, LOC106323502, LOC106304027, LOC106340798,
LOC106328516, LOC106314032, LOC106304319, LOC106315744, LOC106337394, LOC106326600, LOC106296279, LOC106304709, LOC106308429, LOC106329122, LOC106324730, LOC106312904, LOC106319936, LOC106307436, LOC106307729, LOC106311135, LOC106338190, LOC106325497, LOC106310041, LOC106326589, LOC106317677, LOC106331395, LOC106313902, LOC106332260, LOC106321833,
LOC106311500, LOC106322566, LOC106319893, LOC106299155, LOC106309862, LOC106322685, LOC106313267, LOC106302809, LOC106313056, LOC106320708, LOC106309899, LOC106300131, LOC106325222, LOC106344430, LOC106341533, LOC106340538, LOC106298045, LOC106306481, LOC106304103, LOC106305486, LOC106296853, LOC106325241, LOC106311643, LOC106334363, LOC106336536,
LOC106325934, LOC106297133, LOC106338746, LOC106311866, LOC106310442, LOC106299325, LOC106335163, LOC106324669, LOC106322561, LOC106295942, LOC106335251, LOC106325373, LOC106338586, LOC106293905, LOC106312548, LOC106297159, LOC106329525, LOC106311176, LOC106320172, LOC106304218, LOC106308414, LOC106343849, LOC106295234, LOC106342305, LOC106328963,
LOC106323330, LOC106295620, LOC106343246, LOC106319287, LOC106332174, LOC106295905, LOC106326068, LOC106313405, LOC106297575, LOC106329959, LOC106297651, LOC106337071, LOC106316052, LOC106299737, LOC106337148, LOC106338934, LOC106339685, LOC106331273, LOC106343450, LOC106341121, LOC106333853, LOC106341788, LOC106292737, LOC106344767, LOC106304527,
LOC106293757, LOC106337533, LOC106340342, LOC106335395, LOC106342730, LOC106317924, LOC106343748, LOC106311777, LOC106323903, LOC106319597, LOC106333047, LOC106312623, LOC106301081, LOC106331534, LOC106341964, LOC106309597, LOC106296522, LOC106295833, LOC106298312, LOC106305668, LOC106331505, LOC106324782, LOC106316148, LOC106328391, LOC106297125,
LOC106333805, LOC106305995, LOC106334477, LOC106295205, LOC106298769, LOC106334675, LOC106303459, LOC106300776, LOC106296820, LOC106340298, LOC106326373, LOC106336551, LOC106307638, LOC106341932, LOC106299681, LOC106322855, LOC106340098, LOC106319273, LOC106343628, TRNAE-UUC, LOC106296802, LOC106302702, LOC106299811, LOC106299179, LOC106310706,
LOC106329722, LOC106299480, LOC106332769, LOC106299231, LOC106300708, LOC106294890, LOC106335730, LOC106339728, LOC106304070, LOC106326977, LOC106339499, LOC106310836, LOC106295706, LOC106311089, LOC106310881, LOC106326816, LOC106313524, LOC106328056, LOC106338762, LOC106341684, LOC106318425, LOC106309668, LOC106292197, LOC106332213, LOC106326206,
LOC106331678, LOC106339796, LOC106308750, LOC106328634, LOC106307595, LOC106320367, LOC106341261, LOC106328073, LOC106304861, LOC106309337, LOC106303566, LOC106293838, LOC106293268, LOC106307968, LOC106334346, LOC106319871, LOC106337846, LOC106319520, TRNAG-GCC, LOC106334963, LOC106319934, LOC106315714, LOC106316903, LOC106329913, LOC106302328,
LOC106309339, LOC106301429, LOC106309881, LOC106305542, LOC106342965, LOC106332288, LOC106339383, LOC106336804, LOC106296450, LOC106333563, LOC106305427, LOC106301372, LOC106330233, LOC106311019, LOC106321037, LOC106298235, LOC106341817, LOC106332415, LOC106326802, LOC106293786, LOC106325764, LOC106293746, LOC106334974, LOC106344277, LOC106295002,
LOC106293912, LOC106342911, LOC106296908, LOC106316004, LOC106309197, LOC106338968, LOC106302682, LOC106323066, LOC106294199, LOC106337795, LOC106319819, LOC106338421, LOC106339485, LOC106330109, LOC106344881, LOC106333818, LOC106296878, LOC106345139, LOC106301571, LOC106292500, LOC106321344, LOC106300619, LOC106340189, LOC106313003, LOC106333865,
LOC106314707, LOC106328669, TRNAT-AGU, LOC106336233, LOC106303789, LOC106313570, LOC106343514, LOC106292246, LOC106323098, LOC106294968, LOC106344837, LOC106300084, LOC106323666, LOC106306796, LOC106325050, LOC106313836, LOC106316930, LOC106305671, LOC106298798, LOC106327573, LOC106342554, LOC106327561, LOC106335619, LOC106326841, LOC106334752,
LOC106326048, LOC106336677, LOC106328212, LOC106293634, LOC106325927, LOC106292640, LOC106340875, LOC106319738, LOC106308150, LOC106332224, LOC106308708, LOC106309513, TRNAV-CAC, LOC106292747, LOC106338050, TRNAI-AAU, LOC106328171, LOC106311115, LOC106304586, LOC106338457, LOC106321441, LOC106341308, LOC106302147, LOC106302082, LOC106339217,
LOC106313835, LOC106297153, LOC106324363, LOC106304326, LOC106310218, LOC106316367, LOC106339039, LOC106294141, LOC106310171, LOC106329261, LOC106298455, LOC106301447, LOC106327705, LOC106306400, LOC106323351, LOC106324247, LOC106312964, LOC106305762, LOC106298518, LOC106326324, LOC106312383, LOC106312535, LOC106299958, LOC106292714, LOC106309574,
LOC106336000, LOC106295443, LOC106340401, LOC106314615, LOC106344091, LOC106343833, LOC106305362, LOC106340232, LOC106318348, LOC106333157, LOC106295202, LOC106296852, LOC106330228, LOC106338849, LOC106337480, LOC106317777, LOC106317257, LOC106292983, LOC106316084, LOC106321474, LOC106342034, LOC106306653, LOC106316631, LOC106323215, LOC106318804,
LOC106328909, LOC106318424, LOC106313573, LOC106338113, LOC106302287, LOC106313506, TRNAR-CCU, LOC106344084, LOC106325077, LOC106295398, LOC106305992, LOC106320081, LOC106316951, LOC106343590, LOC106319064, LOC106332712, LOC106294318, LOC106310446, LOC106317648, LOC106304599, LOC106306244, LOC106303636, LOC106330278, LOC106344065, LOC106337253,
LOC106315419, LOC106321818, LOC106329690, LOC106295065, LOC106316775, LOC106338715, LOC106312781, LOC106309480, LOC106293660, LOC106331485, LOC106327972, LOC106311608, LOC106330709, LOC106295108, LOC106305279, LOC106318376, LOC106332276, LOC106300529, LOC106320379, LOC106298646, LOC106302020, LOC106323329, LOC106300331, LOC106332780, LOC106332430,
LOC106331313, LOC106327249, LOC106295610, LOC106325335, LOC106324392, LOC106316702, LOC106296350, LOC106338642, LOC106312317, LOC106315362, LOC106323819, LOC106307448, LOC106338770, LOC106338066, LOC106344859, LOC106331734, LOC106341505, LOC106300304, LOC106297400, LOC106334357, LOC106300489, LOC106292904, LOC106315402, LOC106340121, LOC106308375,
LOC106333146, LOC106330771, LOC106304396, LOC106317606, LOC106314992, LOC106322040, LOC106320598, LOC106324987, LOC106319982, LOC106329664, LOC106344218, LOC106311239, LOC106308819, LOC106297341, LOC106339062, LOC106316667, LOC106303707, LOC106315386, LOC106311070, LOC106340829, LOC106293362, LOC106334428, LOC106323927, LOC106334533, LOC106341617,
LOC106337361, LOC106306093, LOC106344723, LOC106300000, LOC106311799, LOC106335582, LOC106342832, LOC106299570, LOC106325511, LOC106329865, LOC106306668, LOC106332219, LOC106335806, LOC106337550, LOC106316842, LOC106300048, LOC106304517, LOC106323445, LOC106293415, LOC106295589, LOC106303397, LOC106321409, LOC106338305, LOC106337211, LOC106299115,
LOC106293777, LOC106316256, LOC106307150, LOC106316963, LOC106320858, LOC106338755, LOC106314402, LOC106304223, LOC106325561, LOC106304219, LOC106325422, LOC106342690, LOC106310389, LOC106342255, LOC106301166, LOC106343095, LOC106337597, LOC106292345, LOC106325792, LOC106297546, LOC106307264, LOC106319752, LOC106326384, LOC106320442, LOC106317016,
LOC106340670, LOC106327922, LOC106342985, LOC106306630, LOC106294177, LOC106317684, LOC106329404

Regulon: LOC106334347 targets
